One subsystem of EMBL GEMs Alteromonas stellipolaris LMG 21861, a genome-scale metabolic model of Alteromonas stellipolaris LMG 21861: 5 reactions and 3 genes.
The model file names no subsystems; reactions are grouped by the subsystem or pathway that their identifiers have in BiGG, VMH, KEGG or MetaCyc, so a group may be only a fragment of its pathway.

1. Nicotinate-mononucleotide adenylyltransferase, EC 6.3.5.1
   ATP + Deamino-NAD+ + L-Glutamine + H2O -> AMP + L-Glutamate + H+ + Nicotinamide adenine dinucleotide + Diphosphate  (cytosol)
   Genes: WP_057790670.1 or WP_057796185.1

2. Nicotinamide ribonucleotide phosphohydrolase, EC 3.1.3.5
   H2O + NMN -> Phosphate + N Ribosylnicotinamide C11H15N2O5  (cytosol)
   Genes: sucC [WP_057791629_1]

3. Purine nucleoside phosphorylase, EC 2.4.2.1
   Phosphate + N Ribosylnicotinamide C11H15N2O5 <-> H+ + Nicotinamide + Alpha-D-Ribose 1-phosphate  (cytosol)

4. Nucleotide phosphatase, EC 2.4.2.1
   H+ + Nicotinate + Alpha-D-Ribose 1-phosphate -> Phosphate + Nicotinate D-ribonucleoside  (cytosol)

5. Nicotinate D-ribonucleotide synthase (ATP), EC 2.7.1.173
   ATP + Nicotinate D-ribonucleoside -> ADP + H+ + Nicotinate D-ribonucleotide  (cytosol)
   Genes: sucC [WP_057791629_1]

Genes: WP_057790670.1, WP_057796185.1, sucC

Subsystem: NAD Metabolism